Organism: Galdieria sulphuraria
Source: MapMan bin assignment (Mercator4 X4, Ensembl Plants 39)

Genes assigned to this bin (1):
- Gasu_18040 (uncharacterized protein)

MapMan bin: Protein degradation > ER-associated protein degradation (ERAD) machinery > HRD3 component
Identifier: 19.1.3
Parent bin: Protein degradation > ER-associated protein degradation (ERAD) machinery
